GMP biosynthesis in Jannaschia donghaensis

Class: Purine metabolism. Proteins placed by automatic annotation (unreviewed entries).

Sub-pathway: GMP from XMP (L-Gln route)
Step 1 of 1: GMP synthase (glutamine-hydrolyzing) (EC 6.3.5.2). Genes: guaA_2 (JDO7802_02599, A0A0M6YKZ2)
  XMP + L-glutamine + ATP + H2O = GMP + L-glutamate + AMP + diphosphate + 2 H(+) [RHEA:11680]
